Nucleotide metabolism > purines > catabolism
Olea europaea, MapMan bin assignment (PLAZA 5.0)

Identifier: 6.1.5
Parent bin: Nucleotide metabolism > purines
Child terms with annotated genes: Nucleotide metabolism > purines > catabolism > 5'-nucleotidase (2); Nucleotide metabolism > purines > catabolism > ureidoglycolate amidohydrolase (1); Nucleotide metabolism > purines > catabolism > guanosine deaminase (GSDA) (3); Nucleotide metabolism > purines > catabolism > NSH1-NSH2 nucleoside hydrolase heterodimer (3); Nucleotide metabolism > purines > catabolism > urate oxidase (UOX) (1); Nucleotide metabolism > purines > catabolism > allantoate amidohydrolase (AAH) (1); Nucleotide metabolism > purines > catabolism > ureidoglycine aminohydrolase (1)

Nucleotide metabolism > purines > catabolism > 5'-nucleotidase (2):
Oeu007019.3 Oeu063755.1

Nucleotide metabolism > purines > catabolism > ureidoglycolate amidohydrolase (1):
Oeu032589.1

Nucleotide metabolism > purines > catabolism > guanosine deaminase (GSDA) (3):
- Oeu021636.1
- Oeu027048.1
- Oeu045909.1

Nucleotide metabolism > purines > catabolism > NSH1-NSH2 nucleoside hydrolase heterodimer (3):
Oeu014906.1 Oeu022911.1 Oeu047190.1

Nucleotide metabolism > purines > catabolism > urate oxidase (UOX) (1):
- Oeu009248.1

Nucleotide metabolism > purines > catabolism > allantoate amidohydrolase (AAH) (1):
Oeu046922.1

Nucleotide metabolism > purines > catabolism > ureidoglycine aminohydrolase (1):
Oeu012348.1
